L-tryptophan degradation via kynurenine pathway in Sphingomonas melonis TY

Class: Amino-acid degradation. Proteins placed by automatic annotation (unreviewed entries).

Sub-pathway: L-kynurenine from L-tryptophan
Step 1 of 2: tryptophan 2,3-dioxygenase (EC 1.13.11.11). Genes: kynA (AVM11_15630, A0A175Y542)
  L-tryptophan + O2 = N-formyl-L-kynurenine [RHEA:24536]
